Glyoxylate Metabolism in Neisseria gonorrhoeae FA 1090
Subsystem of EMBL GEMs Neisseria gonorrhoeae FA 1090, a genome-scale metabolic model of Neisseria gonorrhoeae FA 1090. It holds 3 reactions and 1 gene.
The model file names no subsystems; reactions are grouped by the subsystem or pathway that their identifiers have in BiGG, VMH, KEGG or MetaCyc, so a group may be only a fragment of its pathway.

1. Glyoxalate carboligase, EC 4.1.1.47
   2 Glyoxylate + H+ => 2-Hydroxy-3-oxopropanoate + CO2  (cytosol)

2. Glycerate kinase, EC 2.7.1.31
   ATP + (R)-Glycerate => 3-Phospho-D-glycerate + ADP + H+  (cytosol)

3. Glycolate dehydrogenase (NAD), EC 1.1.1.79
   Glyoxylate + H+ + NADH => Glycolate + NAD+  (cytosol)
   Genes: YP_208314.1